Organism: Mus musculus (translated from human by orthology)
Evidence: text mining, prediction, high-throughput screens or automatic expansion of pathway diagrams; not curated as such by hand

Text-mined or predicted regulation:
Transcription factors without a cited paper, each regulates transcription of [this gene product]: Atf3, Nr3c1, Srf, Tfap2c, Znf263 [ENCODE-proximal]; Ctcf, Foxp1 [PAZAR, DoRothEA confidence D]; Esr2 [ReMap, DoRothEA confidence D]

Target: Ssna1
Identifier: Q9JJ94
Protein name: Microtubule nucleation factor SSNA1